DTTP biosynthesis in Butyrivibrio proteoclasticus B316

Class: Pyrimidine metabolism. Proteins placed by automatic annotation (unreviewed entries).

Member: thymidylate synthase (EC 2.1.1.45). Genes: thyA (bpr_I2288, E0RY66)
  dUMP + (6R)-5,10-methylene-5,6,7,8-tetrahydrofolate = 7,8-dihydrofolate + dTMP [RHEA:12104]
